Organism: Haloplanus aerogenes JCM 16430, genome GCF_003856835.1 (Euryarchaeota); 7 of 12 orthologous groups of one pathway present.

- MenF, Isochorismate synthase (COG1169; EC 5.4.4.2): DU502_RS09960 (WP_121919217.1, 446 aa)
- MenD, 2-succinyl-5-enolpyruvyl-6-hydroxy-3-cyclohexene-1-carboxylate synthase (COG1165; EC 2.2.1.9): DU502_RS09965 (WP_121919218.1, 588 aa)
- MenH, 2-succinyl-6-hydroxy-2,4-cyclohexadiene-1-carboxylate synthase (COG0596; EC 4.2.99.20): DU502_RS00180 (WP_121921274.1, 255 aa), DU502_RS01175 (WP_121921095.1, 278 aa), DU502_RS03085 (WP_121919835.1, 267 aa), DU502_RS03435 (WP_241966793.1, 298 aa), DU502_RS04175 (WP_121919637.1, 272 aa), DU502_RS05810 (WP_121920928.1, 288 aa), DU502_RS06470 (WP_121920803.1, 308 aa), DU502_RS08335 (WP_121918926.1, 269 aa), DU502_RS12255 (WP_121920548.1, 255 aa)
- MenE/FadK, O-succinylbenzoic acid-CoA ligase (COG0318; EC 6.2.1.26): DU502_RS08765 (WP_121919003.1, 545 aa), DU502_RS08830 (WP_158601120.1, 514 aa), DU502_RS10755 (WP_121919360.1, 240 aa), DU502_RS10975 (WP_121919399.1, 502 aa), DU502_RS12840 (WP_121920444.1, 537 aa)
- MenB, 1,4-dihydroxy-2-naphthoyl-CoA synthase (COG0447; EC 4.1.3.36): DU502_RS09980 (WP_121919221.1, 311 aa)
- FadM, 1,4-dihydroxy-2-naphthoyl-CoA hydrolase (COG0824; EC 3.1.2.28): DU502_RS04645 (WP_121919552.1, 133 aa)
- MenA, 1,4-dihydroxy-2-naphthoate polyprenyltransferase (COG1575; EC 2.5.1.74): DU502_RS09995 (WP_121919224.1, 313 aa), DU502_RS15020 (WP_121921564.1, 386 aa)
Not found in this genome: MenC (COG1441), MqnA (COG1427), Add (COG1816), MtnN (COG0775), MqnD (COG2107)

Pathway or system: Menaquinone biosynthesis.
